valine degradation II

Organism: Streptococcus pneumoniae Taiwan19F-14
Source: SPNE487213Cyc 17.0 (computationally predicted pathway/genome database)

Identifier: PWY-5057
Synonyms: Ehrlich pathway
Pathway class: Valine Degradation
Evidence: computational

Reaction steps:
1. L-valine + 2-oxoglutarate <=> L-glutamate + 3-methyl-2-oxobutanoate (EC 2.6.1.42; BRANCHED-CHAINAMINOTRANSFERVAL-RXN)
   enzyme: branched-chain amino acid aminotransferase, encoded by ilvE (SPT_1348); located in cytoplasm
2. H+ + 3-methyl-2-oxobutanoate => isobutanal + CO2 (EC 4.1.1.72; RXN-7643)
   enzyme: α-ketoisovalerate decarboxylase, encoded by ilvB (SPT_0481); located in cytoplasm; evidence: computational, PMID 15189570
3. H+ + isobutanal + NADH => isobutanol + NAD+ (EC 1.1.1.1; RXN-7657)
   enzyme: bifunctional acetaldehyde-CoA/alcohol dehydrogenase, encoded by SPT_2021; located in cytoplasm
   enzyme: alcohol dehydrogenase, encoded by SPT_0330; located in cytoplasm

Genes (4): ilvE, ilvB, SPT_2021, SPT_0330
